Organism: Selaginella moellendorffii
Source: MapMan bin assignment (PLAZA 5.0)

Genes assigned to this bin (1):
- SMO358G0737

MapMan bin: Chromatin organisation > DNA methylation > ROS1-mediated DNA demethylation > regulatory factor (MEM1)
Identifier: 12.5.3.3
Parent bin: Chromatin organisation > DNA methylation > ROS1-mediated DNA demethylation
